Protein biosynthesis > ribosome biogenesis > rRNA biosynthesis > ITS2 rRNA removal > rRNA processing factor (APUM24)
Eucalyptus grandis, MapMan bin assignment (PLAZA 5.0)

Identifier: 17.1.1.9.3
Parent bin: Protein biosynthesis > ribosome biogenesis > rRNA biosynthesis > ITS2 rRNA removal

Genes assigned to this bin (1):
- LOC104444150 (pumilio homolog 24)
